Organism: Allosphingosinicella indica. Proteins placed by automatic annotation (unreviewed entries).

Sub-pathway: 5-aminolevulinate from glycine
Step 1 of 1: 5-aminolevulinate synthase (EC 2.3.1.37). Genes: SAMN06295910_0255 (A0A1X7FYW0)
  succinyl-CoA + glycine + H(+) = 5-aminolevulinate + CO2 + CoA [RHEA:12921]

Sub-pathway: coproporphyrinogen-III from 5-aminolevulinate
Step 1 of 4: porphobilinogen synthase (EC 4.2.1.24). Genes: SAMN06295910_1979 (A0A1X7GKE3)
  2 5-aminolevulinate = porphobilinogen + 2 H2O + H(+) [RHEA:24064]
Step 2 of 4: hydroxymethylbilane synthase (EC 2.5.1.61). Genes: hemC (SAMN06295910_1083, A0A1X7G3L5)
  4 porphobilinogen + H2O = hydroxymethylbilane + 4 NH4(+) [RHEA:13185]
Step 4 of 4: uroporphyrinogen decarboxylase (EC 4.1.1.37). Genes: hemE (SAMN06295910_1124, A0A1X7G5I9)
  uroporphyrinogen III + 4 H(+) = coproporphyrinogen III + 4 CO2 [RHEA:19865]

Sub-pathway: protoporphyrin-IX from protoporphyrinogen-IX
Step 1 of 1. Genes: SAMN06295910_1125 (A0A1X7G4F1)
  protoporphyrinogen IX + 3 A = protoporphyrin IX + 3 AH2 [RHEA:62000]

Pathway: protoporphyrin-IX biosynthesis (porphyrin-containing compound metabolism) in Allosphingosinicella indica.
